One subsystem of 1217696.3 (emmamglass/ProbioticsAndWomensHealth), a genome-scale metabolic model of Acinetobacter colistiniresistens: 4 reactions and 6 genes.
The model file names no subsystems; reactions are grouped by the subsystem or pathway that their identifiers have in BiGG, VMH, KEGG or MetaCyc, so a group may be only a fragment of its pathway.
Gene identifiers with a prefix, such as pvo:PVOR_27080, appear to be sequence matches in KEGG and can belong to other species.

1. L-ascorbate 6-phosphate lactonase, EC 3.1.1.-
   L-Ascorbate 6-phosphate + H2O <-> 3-keto-L-gulonate-6-phosphate  (cytosol)
   Genes: pvo:PVOR_27080 or vsc:VSVS12_04552

2. D-Glucuronolactone:NAD+ oxidoreductase, EC 1.2.1.3
   Glucurone + 2 H2O + NAD <-> D-Glucarate + NADH + 3 H+  (cytosol)
   Genes: rca:Rcas_0272 or sld:T261_0279 or bxe:Bxe_A0172

3. L-Gulono-1,4-Lactone:Oxygen 2-Oxidoreductase, EC 1.1.3.8
   L-Gulonolactone + O2 -> L-xylo-Hexulonolactone + H2O2  (cytosol)
   Genes: riv:Riv7116_6302

4. rxn00449, EC 1.1.3.8
   L-Ascorbate + H+ <-> L-xylo-Hexulonolactone  (cytosol)
   Genes: riv:Riv7116_6302

Subsystem: Ascorbate and aldarate metabolism